Riboflavin/FAD biosynthesis in Acholeplasma laidlawii PG-8A

Genome GCF_000018785.1 (Mycoplasmota); 5 of 12 orthologous groups present.

- ribA, GTP cyclohydrolase II (COG0807; EC 3.5.4.25): ACL_RS06540 (WP_012243247.1, 396 aa)
- RibD1, Diaminohydroxyphosphoribosylaminopyrimidine deaminase (COG0117; EC 3.5.4.26): ACL_RS05470 (WP_012243047.1, 357 aa)
- RibD2, 5-amino-6-(5-phosphoribosylamino)uracil reductase (COG1985; EC 1.1.1.193): ACL_RS05470 (WP_012243047.1, 357 aa)
- RibB, 3,4-dihydroxy-2-butanone 4-phosphate synthase (COG0108; EC 4.1.99.12): ACL_RS06540 (WP_012243247.1, 396 aa)
- RibF1, FAD synthase (COG0196; EC 2.7.7.2): ACL_RS04015 (WP_012242756.1, 297 aa)
Not found in this genome: gch3 (COG2429), ArfB (COG1402), RibE (COG0054), RibC (COG0307), RibCA (COG1731), RifK (COG1339), RibL (COG0615)
